glycolysis > cytosolic branch > aldolase
Physcomitrium patens, MapMan bin assignment (MapMan 3, cosmoss V1.6)

Identifier: 4.1.10
Parent bin: glycolysis > cytosolic branch

Genes assigned to this bin (13):
- Pp1s148_154V6.1
- Pp1s89_161V6.1
- Pp1s44_64V6.1
- Pp1s89_161V6.2
- Pp1s104_88V6.2
- Pp1s10_228V6.1
- Pp1s89_161V6.3
- Pp1s16_156V6.1
- Pp1s73_32V6.1
- Pp1s104_88V6.3
- Pp1s50_50V6.1
- Pp1s104_88V6.1
- Pp1s104_88V6.4
